One subsystem of EMBL GEMs Dactylococcopsis salina PCC 8305, a genome-scale metabolic model of Dactylococcopsis salina PCC 8305: 3 reactions and 3 genes.
The model file names no subsystems; reactions are grouped by the subsystem or pathway that their identifiers have in BiGG, VMH, KEGG or MetaCyc, so a group may be only a fragment of its pathway.

- FMN + H2O → Phosphate + Riboflavin in the cytosol. ACP1 FMN (EC 3.1.3.2), encoded by WP_015229481.1.
- GTP + 3 H2O → Formate + 2 H+ + Diphosphate + 2 5 Diamino 6 hydroxy 4 5 phosphoribosylamino pyrimidine in the cytosol. GTP cyclohydrolase II, encoded by WP_015227971.1.
- H+ + H2O + 2 5 Diamino 6 hydroxy 4 5 phosphoribosylamino pyrimidine → 5-Amino-6-(5'-phosphoribosylamino)uracil + Ammonium in the cytosol. Diaminohydroxyphosphoribosylaminopyrimidine deaminase, encoded by WP_015231095.1.

Subsystem: Riboflavin metabolism